Organism: Cryptococcus gattii WM276. Proteins placed by automatic annotation (unreviewed entries).

Other members. Genes: CGB_G4620C (E6R9R0)

Pathway: L-alanine degradation via transaminase pathway (amino-acid degradation) in Cryptococcus gattii WM276.
